# External stimuli response > biotic stress > pathogen effector

Organism: Chondrus crispus
Source: MapMan bin assignment (Mercator4 X4, Ensembl Plants 39)

External stimuli response > biotic stress > pathogen effector > ETI (effector-triggered immunity) network (3):
- CHC_T00008581001 (Putative phospholipase A2)
- CHC_T00007448001 (hypothetical protein)
- CHC_T00009177001 (Acyl-protein thioesterase 2)

Identifier: 26.6.2
Parent bin: External stimuli response > biotic stress
Child terms with annotated genes: External stimuli response > biotic stress > pathogen effector > ETI (effector-triggered immunity) network (3)
